Organism: Allochromatium humboldtianum. Proteins placed by automatic annotation (unreviewed entries).

Sub-pathway: (S)-tetrahydrodipicolinate from L-aspartate
Step 1 of 4: aspartate kinase (EC 2.7.2.4). Genes: HW932_16940 (A0A850RFH4)
  L-aspartate + ATP = 4-phospho-L-aspartate + ADP [RHEA:23776]
Step 2 of 4: aspartate-semialdehyde dehydrogenase (EC 1.2.1.11). Genes: asd (HW932_13910, A0A850RDP5)
  L-aspartate 4-semialdehyde + phosphate + NADP(+) = 4-phospho-L-aspartate + NADPH + H(+) [RHEA:24284]
Step 3 of 4: 4-hydroxy-tetrahydrodipicolinate synthase (EC 4.3.3.7). Genes: dapA (HW932_05345, A0A850RHZ3)
  L-aspartate 4-semialdehyde + pyruvate = (2S,4S)-4-hydroxy-2,3,4,5-tetrahydrodipicolinate + H2O + H(+) [RHEA:34171]
Step 4 of 4: 4-hydroxy-tetrahydrodipicolinate reductase (EC 1.17.1.8). Genes: dapB (HW932_08370, A0A850RD94)
  (S)-2,3,4,5-tetrahydrodipicolinate + NAD(+) + H2O = (2S,4S)-4-hydroxy-2,3,4,5-tetrahydrodipicolinate + NADH + H(+) [RHEA:35323]
  (S)-2,3,4,5-tetrahydrodipicolinate + NADP(+) + H2O = (2S,4S)-4-hydroxy-2,3,4,5-tetrahydrodipicolinate + NADPH + H(+) [RHEA:35331]

Sub-pathway: LL-2,6-diaminopimelate from (S)-tetrahydrodipicolinate (succinylase route)
Step 1 of 3: 2,3,4,5-tetrahydropyridine-2,6-dicarboxylate N-succinyltransferase (EC 2.3.1.117). Genes: dapD (HW932_13240, A0A850RDA9)
  (S)-2,3,4,5-tetrahydrodipicolinate + succinyl-CoA + H2O = (S)-2-succinylamino-6-oxoheptanedioate + CoA [RHEA:17325]
Step 3 of 3: succinyl-diaminopimelate desuccinylase (EC 3.5.1.18). Genes: dapE (HW932_13235, A0A850RBQ2)
  N-succinyl-(2S,6S)-2,6-diaminopimelate + H2O = (2S,6S)-2,6-diaminopimelate + succinate [RHEA:22608]

Sub-pathway: DL-2,6-diaminopimelate from LL-2,6-diaminopimelate
Step 1 of 1: diaminopimelate epimerase (EC 5.1.1.7). Genes: dapF (HW932_13625, A0A850RGL9)
  (2S,6S)-2,6-diaminopimelate = meso-2,6-diaminopimelate [RHEA:15393]

Sub-pathway: L-lysine from DL-2,6-diaminopimelate
Step 1 of 1: diaminopimelate decarboxylase (EC 4.1.1.20). Genes: lysA (HW932_13615, A0A850RH92)
  meso-2,6-diaminopimelate + H(+) = L-lysine + CO2 [RHEA:15101]

Pathway: L-lysine biosynthesis via DAP pathway (amino-acid biosynthesis) in Allochromatium humboldtianum.
